3-deoxy-D-manno-octulosonate biosynthesis in Siculibacillus lacustris

Class: Carbohydrate biosynthesis. Proteins placed by automatic annotation (unreviewed entries).

Sub-pathway: 3-deoxy-D-manno-octulosonate from D-ribulose 5-phosphate
Step 2 of 3: 3-deoxy-8-phosphooctulonate synthase (EC 2.5.1.55). Genes: kdsA (EYW49_12840, A0A4Q9VQ17)
  D-arabinose 5-phosphate + phosphoenolpyruvate + H2O = 3-deoxy-alpha-D-manno-2-octulosonate-8-phosphate + phosphate [RHEA:14053]
